Pathway: Pentose and glucuronate interconversions - Pseudolabrys taiwanensis
KEGG pathway ptaw00040
Organism: Pseudolabrys taiwanensis (Prokaryotes > Bacteria > Alphaproteobacteria > Pseudolabrys)
Genes are placed on KEGG's reference pathway by orthology. The organism may not use every step.
Class: Metabolism > Carbohydrate metabolism

[Reactions]
UDP-glucose <=> UDP-glucuronate. UDP-glucose + H2O + 2 NAD+ <=> UDP-glucuronate + 2 NADH + 2 H+ (R00286, EC 1.1.1.22). Catalysed by UDPglucose 6-dehydrogenase: DW352_00015, DW352_15990.
D-Glucose 1-phosphate => UDP-glucose. UTP + D-Glucose 1-phosphate <=> Diphosphate + UDP-glucose (R00289, EC 2.7.7.9). Catalysed by UTP--glucose-1-phosphate uridylyltransferase: galU (DW352_22905).
D-Xylonate <=> 2-Dehydro-3-deoxy-D-xylonate. D-Xylonate <=> 2-Dehydro-3-deoxy-D-xylonate + H2O (R02429, EC 4.2.1.82). Catalysed by xylonate dehydratase: DW352_05615.
2,5-Dioxopentanoate => 2-Oxoglutarate. 2,5-Dioxopentanoate + NAD+ + H2O <=> 2-Oxoglutarate + NADH + H+ (R11768, EC 1.2.1.-). Catalysed by alpha-ketoglutaric semialdehyde dehydrogenase: DW352_13815.
4-Deoxy-L-threo-hex-4-enopyranuronate <=> 5-Dehydro-4-deoxy-D-glucuronate (R13196, EC 4.2.99.25). Catalysed by unsaturated pyranuronate lyase: DW352_04750.
2-Dehydro-3-deoxy-D-gluconate <=> (4S)-4,6-Dihydroxy-2,5-dioxohexanoate. 2-Dehydro-3-deoxy-D-gluconate + NAD+ <=> (4S)-4,6-Dihydroxy-2,5-dioxohexanoate + NADH + H+ (R01542, EC 1.1.1.127). Catalysed by 2-dehydro-3-deoxy-D-gluconate 5-dehydrogenase: DW352_07640.
D-Ribulose 5-phosphate <=> D-Xylulose 5-phosphate (R01529, EC 5.1.3.1). Catalysed by ribulose-phosphate 3-epimerase: DW352_01415.
